Organism: Clostridioides difficile 630, genome GCF_000009205.2 (Clostridia); 1 of 2 orthologous groups of one pathway present.

- AdhE, Succinate-semialdehyde dehydrogenase (COG1012; EC 1.2.1.16): CD630_RS02220 (WP_003434815.1, 880 aa), CD630_RS03465 (WP_009895591.1, 486 aa), CD630_RS10395 (WP_011861390.1, 489 aa), CD630_RS11945 (WP_011861492.1, 454 aa), CD630_RS12620 (WP_004454646.1, 463 aa), CD630_RS15845 (WP_022621524.1, 884 aa)
Not found in this genome: PutA (COG0506)

Pathway or system: Proline degradation.
